Nucleotide excision repair - Shewanella decolorationis
KEGG pathway sdeo03420
Organism: Shewanella decolorationis (Prokaryotes > Bacteria > other Gammaproteobacteria > Shewanella)
Derived from the reference map by orthology, which does not show that the pathway is active here.
Class: Genetic Information Processing > Replication and repair

Genes:
mfd (D0436_12115): transcription-repair coupling factor [K03723; EC 5.6.2.4]
uvrA (D0436_19100): excinuclease ABC subunit UvrA [K03701]
uvrB (D0436_10960): excinuclease ABC subunit UvrB [K03702]
uvrC (D0436_09180): excinuclease ABC subunit UvrC [K03703]
uvrD (D0436_03200): DNA helicase II [K03657; EC 5.6.2.4]
polA (D0436_21645): DNA polymerase I [K02335; EC 2.7.7.7]
ligA (D0436_09030): NAD-dependent DNA ligase LigA [K01972; EC 6.5.1.2]
